Target: Nphs2
Organism: Rattus norvegicus (translated from human by orthology)
Identifier: Q8K4G9
Protein name: Podocin

Regulation collected from pathway and interaction resources:
Signalling regulators without a cited paper, each activates Nphs2: Fyn [Wang]
Lmx1b induces transcription of Nphs2 [TRRUST, DoRothEA confidence D; PMID 11956244, 11956245]
E2f4 regulates transcription of Nphs2 [HTRIdb; PMID 17531812]
Binding partners, no direction known: Cd2ap [HPRD, Wang; PMID 11733557]; Kirrel1 [HPRD, Wang; PMID 12424224]; Nphs1 [HINT, HPRD, InnateDB, Wang; PMID 11733557, 15634346, 11562357]